MapMan bin: Protein homeostasis > ubiquitin-proteasome system > ubiquitin-fold protein conjugation > UFM conjugation
Species: Carica papaya
Database: MapMan bin assignment (PLAZA 5.0)
Identifier: 19.2.2.6
Parent bin: Protein homeostasis > ubiquitin-proteasome system > ubiquitin-fold protein conjugation
Child terms with annotated genes: Protein homeostasis > ubiquitin-proteasome system > ubiquitin-fold protein conjugation > UFM conjugation > ubiquitin-fold protein (UFM) (1); Protein homeostasis > ubiquitin-proteasome system > ubiquitin-fold protein conjugation > UFM conjugation > UFM-activating E1 protein (1); Protein homeostasis > ubiquitin-proteasome system > ubiquitin-fold protein conjugation > UFM conjugation > UFM-conjugation E2 protein (1); Protein homeostasis > ubiquitin-proteasome system > ubiquitin-fold protein conjugation > UFM conjugation > UFM-ligase E3 protein (1)

Protein homeostasis > ubiquitin-proteasome system > ubiquitin-fold protein conjugation > UFM conjugation > ubiquitin-fold protein (UFM) (1):
- Cpa.g.sc36.14

Protein homeostasis > ubiquitin-proteasome system > ubiquitin-fold protein conjugation > UFM conjugation > UFM-activating E1 protein (1):
- Cpa.g.sc13.116

Protein homeostasis > ubiquitin-proteasome system > ubiquitin-fold protein conjugation > UFM conjugation > UFM-conjugation E2 protein (1):
Cpa.g.sc160.3

Protein homeostasis > ubiquitin-proteasome system > ubiquitin-fold protein conjugation > UFM conjugation > UFM-ligase E3 protein (1):
- Cpa.g.sc252.12
